Inorganic Ion Transport and Metabolism in Knoellia flava TL1
Subsystem of EMBL GEMs Knoellia flava TL1, a genome-scale metabolic model of Knoellia flava TL1. It holds 22 reactions and 19 genes.
The model file names no subsystems; reactions are grouped by the subsystem or pathway that their identifiers have in BiGG, VMH, KEGG or MetaCyc, so a group may be only a fragment of its pathway.

1. Cuprous Oxidase (Cu+1) (CU1Opp), EC 1.16.3
   4 Cu+ + 4 H+ + O2 → 4 Cu2+ + 2 H2O  (periplasm)
   Genes: WP_084100461.1

2. FMNH2-dependent monooxygenase (methanesulfonate) (FDMO2), EC 1.14.14.5
   Reduced FMN + Methanesulfonate + O2 → Formaldehyde + FMN + H+ + H2O + Sulfite  (cytosol)
   Genes: WP_035945465.1

3. Iron (II) transport via ABC system (periplasm) (FE2abcpp)
   ATP [cytosol] + H2O [cytosol] + Fe2+ [periplasm] → ADP [cytosol] + Fe2+ [cytosol] + H+ [cytosol] + Phosphate [cytosol]
   Genes: WP_035948671.1

4. Ferroxidase (FEROpp), EC 1.16.3.1
   4 Fe2+ + 4 H+ + O2 → 4 Fe3+ + 2 H2O  (periplasm)
   Genes: WP_084100461.1

5. Iron (III) transport via ABC system (periplasm to cytoplasm) (FE3abcpp), EC 3.6.3.30
   ATP [cytosol] + H2O [cytosol] + Fe3+ [periplasm] → ADP [cytosol] + Fe3+ [cytosol] + H+ [cytosol] + Phosphate [cytosol]
   Genes: WP_052116885.1 and WP_084100075.1 and WP_084100077.1

6. Magnesium (Mg+2) transport in/out via proton antiport (periplasm) (MG2t3_2pp)
   2 H+ [cytosol] + Magnesium [periplasm] ⇌ Magnesium [cytosol] + 2 H+ [periplasm]

7. Magnesium (Mg+2) ABC transporter (ubtake, periplasm) (MG2uabcpp), EC 3.6.3.2
   ATP [cytosol] + H2O [cytosol] + Magnesium [periplasm] → ADP [cytosol] + H+ [cytosol] + Magnesium [cytosol] + Phosphate [cytosol]
   Genes: WP_035948594.1

8. Manganese Mn2 transport via ABC system periplasm (MNabc_1), EC 3.6.3.35
   ATP [cytosol] + H2O [cytosol] + Mn2+ [periplasm] → ADP [cytosol] + H+ [cytosol] + Mn2+ [cytosol] + Phosphate [cytosol]
   Genes: WP_035946137.1 and WP_035946139.1 and WP_035946141.1

9. Sodium proton antiporter (H:NA is 2) (periplasm) (NAt3_2pp)
   Sodium [cytosol] + 2 H+ [periplasm] → 2 H+ [cytosol] + Sodium [periplasm]
   Genes: WP_035949044.1

10. Sodium transport out via proton antiport (cytoplasm to periplasm) (NAt3pp)
   Sodium [cytosol] + H+ [periplasm] → H+ [cytosol] + Sodium [periplasm]
   Genes: WP_035948732.1 or WP_084100032.1

11. Ammonia reversible transport (periplasm) (NH4tpp)
   Ammonium [periplasm] ⇌ Ammonium [cytosol]
   Genes: none (spontaneous)

12. Nickel transport via ABC system (uptake, periplasm) (NI2uabcpp), EC 3.6.3.24
   ATP [cytosol] + H2O [cytosol] + Nickel [periplasm] → ADP [cytosol] + H+ [cytosol] + Nickel [cytosol] + Phosphate [cytosol]
   Genes: WP_035948356.1 and WP_035948358.1 and WP_035948364.1

13. O2 transport via diffusion (periplasm) (O2tpp)
   O2 [periplasm] ⇌ O2 [cytosol]
   Genes: none (spontaneous)

14. Phosphate reversible transport via symport (periplasm) (PIt2rpp)
   H+ [periplasm] + Phosphate [periplasm] ⇌ H+ [cytosol] + Phosphate [cytosol]
   Genes: WP_052116815.1

15. Salmochelin S4 Fe III transport via ABC system periplasm (SALCHS4FEabcpp)
   ATP [cytosol] + H2O [cytosol] + Salmochelin-S4-Fe-III [periplasm] → ADP [cytosol] + H+ [cytosol] + Phosphate [cytosol] + Salmochelin-S4-Fe-III [cytosol]

16. Salmochelin S4 Fe III reduction Fe III unloading (SALCHS4FER1)
   FADH2 + 2 Salmochelin-S4-Fe-III → FAD + 2 Fe2+ + 2 H+ + 2 Salmochelin-S4  (cytosol)

17. Salmochelin S4 transport secretion periplasm (SALCHS4tex)
   H+ [periplasm] + Salmochelin-S4 [periplasm] → H+ [cytosol] + Salmochelin-S4 [extracellular space]

18. Zinc (Zn+2) transport via ABC system (periplasm) (ZNabcpp), EC 3.6.3.5
   ATP [cytosol] + H2O [cytosol] + Zinc [periplasm] → ADP [cytosol] + H+ [cytosol] + Phosphate [cytosol] + Zinc [cytosol]
   Genes: WP_035946137.1 and WP_035946139.1 and WP_035946141.1

19. Potassium transport in via proton symport (periplasm) (Kt2pp)
   H+ [periplasm] + Potassium [periplasm] → H+ [cytosol] + Potassium [cytosol]
   Genes: WP_084100107.1

20. Potassium transport out via proton antiport (periplasm) (Kt3pp)
   Potassium [cytosol] + H+ [periplasm] → H+ [cytosol] + Potassium [periplasm]
   Genes: WP_084100032.1

21. Nitrite transport in via proton symport, reversible (periplasm) (NO2t2rpp)
   H+ [periplasm] + Nitrite [periplasm] ⇌ H+ [cytosol] + Nitrite [cytosol]
   Genes: WP_035945513.1

22. Nitrate transport in via nitrite antiport (periplasm) (NO3t7pp)
   Nitrite [cytosol] + Nitrate [periplasm] → Nitrate [cytosol] + Nitrite [periplasm]
   Genes: WP_035945513.1